# Solute transport > primary active transport > P-type ATPase superfamily

Organism: Zea mays
Source: MapMan bin assignment (MapMan store resource 537)

Solute transport > primary active transport > P-type ATPase superfamily > P1 family (15):
LOC103630496, LOC103646092, LOC100191729, LOC103626849, LOC103647209, LOC100501149, LOC100274413, Zm00001d011553, LOC100383364, LOC100273554, Zm00001d027860, LOC103640187, LOC100501494, LOC103647210, LOC100381708

Solute transport > primary active transport > P-type ATPase superfamily > P2 family (24):
LOC100192002, LOC100381420, LOC100383276, LOC100383926, LOC103626217, LOC103626686, LOC103627612, LOC103630548, LOC103632953, LOC103635958, LOC103636305, LOC103639290, LOC103640509, LOC103640660, LOC103641566, LOC103642035, LOC103643958, LOC103645972, LOC103647740, LOC103650775, LOC103654328, LOC103654477, Zm00001d002996, Zm00001d043925

Solute transport > primary active transport > P-type ATPase superfamily > P3 family (15):
- LOC100502231 (ATPase 4 plasma membrane-type)
- LOC100501185 (uncharacterized LOC100501185)
- LOC103638716 (plasma membrane ATPase 4)
- LOC100383411 (uncharacterized LOC100383411)
- LOC542303 (membrane H(+)-ATPase 1)
- LOC542052 (proton-exporting ATPase 4)
- LOC103629702 (ATPase 2, plasma membrane-type)
- LOC100216710 (uncharacterized LOC100216710)
- LOC542048 (plasma-membrane H+ATPase 2)
- LOC100383860 (uncharacterized LOC100383860)
- LOC100383904 (uncharacterized LOC100383904)
- LOC100383137 (uncharacterized LOC100383137)
- LOC103632998 (plasma membrane ATPase 2)
- LOC103631462 (plasma membrane ATPase)
- LOC103630585 (ATPase 9, plasma membrane-type)

Solute transport > primary active transport > P-type ATPase superfamily > P4 family (24):
LOC103643580, LOC103634601, Zm00001d025156, LOC103638467, LOC100384483, LOC103641553, LOC100304270, LOC103630019, LOC100282354, LOC103643332, LOC109939151, LOC103633369, LOC100273403, LOC100280401, LOC100284477, LOC103631301, LOC103629310, LOC103638375, LOC103628328, LOC100501310, LOC100193072, LOC103650024, LOC100193152, LOC100283092

Solute transport > primary active transport > P-type ATPase superfamily > P5 family (2):
- LOC100502175 (uncharacterized LOC100502175)
- LOC103635679 (probable manganese-transporting ATPase PDR2)

Identifier: 24.1.2
Parent bin: Solute transport > primary active transport
Child terms with annotated genes: Solute transport > primary active transport > P-type ATPase superfamily > P1 family (15); Solute transport > primary active transport > P-type ATPase superfamily > P2 family (24); Solute transport > primary active transport > P-type ATPase superfamily > P3 family (15); Solute transport > primary active transport > P-type ATPase superfamily > P4 family (24); Solute transport > primary active transport > P-type ATPase superfamily > P5 family (2)
